Cysteine biosynthesis in Parvularcula bermudensis HTCC2503

Genome GCF_000152825.2 (Alphaproteobacteria); 6 of 8 orthologous groups present.

- CysN, Sulfate adenylyltransferase large subunit (COG2895; EC 2.7.7.4): PB2503_RS01495 (WP_013299445.1, 637 aa)
- CysC, Adenylylsulfate kinase (COG0529; EC 2.7.1.25): PB2503_RS01495 (WP_013299445.1, 637 aa)
- CysH, Phosphoadenylyl sulfate (PAPS) reductase (COG0175; EC 1.8.4.8): PB2503_RS01490 (WP_013299444.1, 298 aa), PB2503_RS04505 (WP_202944409.1, 244 aa), PB2503_RS12960 (WP_013301715.1, 297 aa)
- CysI, Sulfite reductase beta subunit (hemoprotein) (COG0155; EC 1.8.1.2): PB2503_RS04495 (WP_013300043.1, 556 aa)
- CysE, Serine acetyltransferase (COG1045; EC 2.3.1.30): PB2503_RS01305 (WP_013299407.1, 271 aa)
- CysK, Cysteine synthase (COG0031; EC 2.5.1.47): PB2503_RS11290 (WP_013301388.1, 327 aa), PB2503_RS12395 (WP_013301598.1, 351 aa)
Not found in this genome: MET3 (COG2046), CysJ (COG0369)
